Pathway: Ribosome - Entomospira entomophila
KEGG pathway eet03010
Organism: Entomospira entomophila (Prokaryotes > Bacteria > Spirochaetota > Entomospira)
The steps and any description are KEGG's general ones. This genome's genes are matched to them by orthology.
Only part of this genome's gene assignments is listed here.
Class: Genetic Information Processing > Translation

## Genes
- rplA (PVA45_02170): large subunit ribosomal protein L1 [K02863]
- rplJ (PVA45_02165): large subunit ribosomal protein L10 [K02864]
- rplK (PVA45_02175): large subunit ribosomal protein L11 [K02867]
- rplN (PVA45_01790): large subunit ribosomal protein L14 [K02874]
- rplO (PVA45_01745): large subunit ribosomal protein L15 [K02876]
- rplP (PVA45_01805): large subunit ribosomal protein L16 [K02878]
- rplQ (PVA45_01715): large subunit ribosomal protein L17 [K02879]
- rplR (PVA45_01760): large subunit ribosomal protein L18 [K02881]
- rplB (PVA45_01825): large subunit ribosomal protein L2 [K02886]
- rplT (PVA45_04850): large subunit ribosomal protein L20 [K02887]
- rplU (PVA45_01235): large subunit ribosomal protein L21 [K02888]
- rplV (PVA45_01815): large subunit ribosomal protein L22 [K02890]
- rplW (PVA45_01830): large subunit ribosomal protein L23 [K02892]
- rplX (PVA45_01785): large subunit ribosomal protein L24 [K02895]
- PVA45_04915: 50S ribosomal protein L25 [K02897]
- rpmA (PVA45_01245): large subunit ribosomal protein L27 [K02899]
- rpmB (PVA45_04025): large subunit ribosomal protein L28 [K02902]
- rpmC (PVA45_01800): large subunit ribosomal protein L29 [K02904]
- rplC (PVA45_01840): large subunit ribosomal protein L3 [K02906]
- rpmD (PVA45_01750): large subunit ribosomal protein L30 [K02907]
- rpmE (PVA45_01230): large subunit ribosomal protein L31 [K02909]
- rpmF (PVA45_02725): large subunit ribosomal protein L32 [K02911]
- rpmG (PVA45_02195): large subunit ribosomal protein L33 [K02913]
- rpmH (PVA45_03635): large subunit ribosomal protein L34 [K02914]
- rpmI (PVA45_04845): large subunit ribosomal protein L35 [K02916]
- rpmJ (PVA45_01735): large subunit ribosomal protein L36 [K02919]
- rplE (PVA45_01780): large subunit ribosomal protein L5 [K02931]
- rplL (PVA45_02160): large subunit ribosomal protein L7/L12 [K02935]
- rplI (PVA45_00450): large subunit ribosomal protein L9 [K02939]
- PVA45_03250: S1 RNA-binding domain-containing protein [K02945]
- rpsK (PVA45_01725): small subunit ribosomal protein S11 [K02948]
- rpsL (PVA45_02970): small subunit ribosomal protein S12 [K02950]
- rpsM (PVA45_01730): small subunit ribosomal protein S13 [K02952]
- rpsP (PVA45_06220): small subunit ribosomal protein S16 [K02959]
- rpsQ (PVA45_01795): small subunit ribosomal protein S17 [K02961]
- rpsR (PVA45_00440): small subunit ribosomal protein S18 [K02963]
- rpsS (PVA45_01820): small subunit ribosomal protein S19 [K02965]
- rpsU (PVA45_03530): small subunit ribosomal protein S21 [K02970]
- rpsC (PVA45_01810): small subunit ribosomal protein S3 [K02982]
- rpsD (PVA45_03935): small subunit ribosomal protein S4 [K02986]
- rpsE (PVA45_01755): small subunit ribosomal protein S5 [K02988]
- rpsF (PVA45_00430): small subunit ribosomal protein S6 [K02990]
- rpsG (PVA45_02965): small subunit ribosomal protein S7 [K02992]
- rpsH (PVA45_01770): small subunit ribosomal protein S8 [K02994]
- rpsI (PVA45_02875): small subunit ribosomal protein S9 [K02996]
